EMBL GEMs Streptococcus henryi DSM 19005: Glycine and Serine Metabolism
Organism: Streptococcus henryi DSM 19005
10 reactions and 11 genes.
The model file names no subsystems; reactions are grouped by the subsystem or pathway that their identifiers have in BiGG, VMH, KEGG or MetaCyc, so a group may be only a fragment of its pathway.

1. D-serine dehydrogenase
   Nicotinamide adenine dinucleotide phosphate + D-Serine <-> 2-Aminomalonate semialdehyde + H+ + Nicotinamide adenine dinucleotide phosphate - reduced  (cytosol)
   Genes: WP_018164311.1

2. L-serine dehydrogenase, EC 1.1.1.276
   Nicotinamide adenine dinucleotide phosphate + L-Serine <-> 2-Aminomalonate semialdehyde + H+ + Nicotinamide adenine dinucleotide phosphate - reduced  (cytosol)
   Genes: WP_018164311.1 or WP_018165330.1

3. Glycerate kinase, EC 2.7.1.31
   ATP + (R)-Glycerate -> D-Glycerate 2-phosphate + ADP + H+  (cytosol)
   Genes: WP_018164425.1

4. Phosphoglycerate dehydrogenase, EC 1.1.1.95
   3-Phospho-D-glycerate + Nicotinamide adenine dinucleotide -> 3-Phosphohydroxypyruvate + H+ + Nicotinamide adenine dinucleotide - reduced  (cytosol)
   Genes: WP_018165169.1

5. Phosphoserine transaminase, EC 2.6.1.52
   3-Phosphohydroxypyruvate + L-Glutamate -> 2-Oxoglutarate + O-Phospho-L-serine  (cytosol)
   Genes: WP_018165167.1

6. Phosphoserine phosphatase (L-serine), EC 3.1.3.3
   H2O + O-Phospho-L-serine -> Phosphate + L-Serine  (cytosol)
   Genes: WP_018165122.1 or WP_018165702.1

7. Glycine hydroxymethyltransferase, reversible, EC 2.1.2.1
   L-Serine + 5,6,7,8-Tetrahydrofolate <-> Glycine + H2O + 5,10-Methylenetetrahydrofolate  (cytosol)
   Genes: WP_018164332.1

8. L-serine deaminase, EC 4.3.1.19
   L-Serine -> Ammonium + Pyruvate  (cytosol)
   Genes: WP_018164728.1 and WP_018164729.1

9. Sarcosine oxidase, EC 1.5.3.1
   H2O + O2 + Sarcosine -> Formaldehyde + Glycine + Hydrogen peroxide  (cytosol)
   Genes: WP_018164424.1

10. L-threonine dehydrogenase, EC 1.1.1.103
   Nicotinamide adenine dinucleotide + L-Threonine -> L-2-Amino-3-oxobutanoate + H+ + Nicotinamide adenine dinucleotide - reduced  (cytosol)